One subsystem of EMBL GEMs Streptomyces scopuliridis RB72 NRRL B 24574, a genome-scale metabolic model of Streptomyces scopuliridis RB72 NRRL B 24574: 4 reactions and 6 genes.
The model file names no subsystems; reactions are grouped by the subsystem or pathway that their identifiers have in BiGG, VMH, KEGG or MetaCyc, so a group may be only a fragment of its pathway.

- L-2-Amino-3-oxobutanoate + CoA => Acetyl-CoA + Glycine in the cytosol. Glycine C acetyltransferase  irreversible (EC 2.3.1.37), encoded by WP_030350298.1.
- L-Homoserine + NAD+ <=> L-Aspartate 4-semialdehyde + H+ + NADH in the cytosol. HSDx (EC 1.1.1.3), encoded by WP_037727757.1.
- L-Allo-threonine => Acetaldehyde + Glycine in the cytosol. L-allo-Threonine Aldolase (EC 4.1.2.5), encoded by WP_030349644.1 or WP_078490960.1.
- L-Threonine => Acetaldehyde + Glycine in the cytosol. Threonine aldolase (EC 4.1.2.5), encoded by WP_030349644.1 or WP_030352002.1 or WP_051746235.1 or WP_078490960.1.

Genes: WP_030350298.1, WP_037727757.1, WP_030349644.1, WP_078490960.1, WP_030352002.1, WP_051746235.1

Subsystem: Glycine, serine, alanine, and threonine metabolism